MapMan bin: Phytohormone action > abscisic acid > perception and signalling > receptor activities > plasma membrane-localized receptor (GTG)
Species: Marchantia polymorpha
Database: MapMan bin assignment (PLAZA 5.0)
Identifier: 11.1.2.1.4
Parent bin: Phytohormone action > abscisic acid > perception and signalling > receptor activities

Genes assigned to this bin (1):
- Mapoly0094s0006
